Organism: Ammoniphilus oxalaticus. Proteins placed by automatic annotation (unreviewed entries).

Sub-pathway: (S)-dihydroorotate from bicarbonate
Step 1 of 3: carbamoyl-phosphate synthase (glutamine-hydrolyzing) (EC 6.3.5.5); glutaminase (EC 3.5.1.2). Genes: carA (BEP19_06855, A0A419SJA9)
  hydrogencarbonate + L-glutamine + 2 ATP + H2O = carbamoyl phosphate + L-glutamate + 2 ADP + phosphate + 2 H(+) [RHEA:18633]
  L-glutamine + H2O = L-glutamate + NH4(+) [RHEA:15889]
Step 1 of 3: carbamoyl-phosphate synthase (glutamine-hydrolyzing) (EC 6.3.5.5); carbamoyl-phosphate synthase (ammonia) (EC 6.3.4.16). Genes: carB (BEP19_06860, A0A419SJI8)
  hydrogencarbonate + L-glutamine + 2 ATP + H2O = carbamoyl phosphate + L-glutamate + 2 ADP + phosphate + 2 H(+) [RHEA:18633]
  hydrogencarbonate + NH4(+) + 2 ATP = carbamoyl phosphate + 2 ADP + phosphate + 2 H(+) [RHEA:18029]
Step 2 of 3: aspartate carbamoyltransferase (EC 2.1.3.2). Genes: pyrB (BEP19_16625, A0A419SQT5)
  carbamoyl phosphate + L-aspartate = N-carbamoyl-L-aspartate + phosphate + H(+) [RHEA:20013]

Sub-pathway: orotate from (S)-dihydroorotate (NAD(+) route)
Step 1 of 1: dihydroorotate dehydrogenase (NAD(+)) (EC 1.3.1.14). Genes: pyrD (BEP19_06870, A0A419SJA5)
  (S)-dihydroorotate + NAD(+) = orotate + NADH + H(+) [RHEA:13513]
  (S)-dihydroorotate + A = orotate + AH2 [RHEA:18073]

Sub-pathway: UMP from orotate
Step 1 of 2: orotate phosphoribosyltransferase (EC 2.4.2.10). Genes: pyrE (BEP19_06880, A0A419SJK2)
  orotidine 5'-phosphate + diphosphate = orotate + 5-phospho-alpha-D-ribose 1-diphosphate [RHEA:10380]
Step 2 of 2: orotidine-5'-phosphate decarboxylase (EC 4.1.1.23). Genes: pyrF (BEP19_06875, A0A419SJH4)
  orotidine 5'-phosphate + H(+) = UMP + CO2 [RHEA:11596]

Not placed at a step:
Other members. Genes: pyrK (BEP19_06865, A0A419SJD3)

Pathway: UMP biosynthesis via de novo pathway (pyrimidine metabolism) in Ammoniphilus oxalaticus.
